Cell wall organisation > cell wall hydroxycinnamic acids > hydroxycinnamaldehyde dehydrogenase
Zostera marina, MapMan bin assignment (PLAZA 5.0)

Identifier: 21.5.1
Parent bin: Cell wall organisation > cell wall hydroxycinnamic acids

Genes assigned to this bin (2):
- Zosma05g05870
- Zosma05g14430
